Alanine, aspartate and glutamate metabolism in unclassified Clostridiales 4 (metagenomic species pangenome msp_0727)
Subsystem of Gut microbiome atlas model msp_0727, a genome-scale metabolic model of unclassified Clostridiales 4 (metagenomic species pangenome msp_0727). It holds 12 reactions.
The model file names no subsystems; reactions are grouped by the subsystem or pathway that their identifiers have in BiGG, VMH, KEGG or MetaCyc, so a group may be only a fragment of its pathway.

1. L-Glutamate:NADP+ oxidoreductase (deaminating), EC 1.4.1.3, 1.4.1.4
   NADPH + NH3 + 2-Oxoglutarate + H+ -> H2O + NADP + L-Glutamate  (cytosol)

2. L-Glutamate:ammonia ligase (ADP-forming), EC 6.3.1.2
   ATP + NH3 + L-Glutamate -> ADP + Phosphate + L-Glutamine + H+  (cytosol)

3. L-Glutamate:NADP+ oxidoreductase (transaminating), EC 1.4.1.13
   NADPH + 2-Oxoglutarate + L-Glutamine + H+ -> NADP + 2 L-Glutamate  (cytosol)

4. 4-Aminobutanoate:2-oxoglutarate aminotransferase, EC 2.6.1.19
   2-Oxoglutarate + GABA <-> L-Glutamate + 4-Oxobutanoate  (cytosol)

5. L-Glutamine amidohydrolase, EC 3.5.1.2, 3.5.1.38, 6.3.5.5
   H2O + L-Glutamine -> NH3 + L-Glutamate  (cytosol)

6. L-aspartate:L-glutamine amido-ligase (AMP-forming), EC 6.3.5.4
   H2O + ATP + L-Aspartate + L-Glutamine -> PPi + AMP + L-Glutamate + L-Asparagine  (cytosol)

7. L-Asparagine amidohydrolase, EC 3.5.1.1, 3.5.1.38
   H2O + L-Asparagine -> NH3 + L-Aspartate  (cytosol)

8. L-Aspartic acid:oxygen oxidoreductase (deaminating), EC 1.4.3.2, 1.4.3.16
   H2O + O2 + L-Aspartate -> NH3 + H2O2 + Oxaloacetate  (cytosol)

9. L-Aspartate:ammonia ligase (AMP-forming), EC 6.3.1.1
   ATP + NH3 + L-Aspartate -> PPi + AMP + L-Asparagine  (cytosol)

10. L-Citrulline:L-aspartate ligase (AMP-forming), EC 6.3.4.5
   ATP + L-Aspartate + Citrulline <-> PPi + AMP + L-Argininosuccinate  (cytosol)

11. N-(L-Argininosuccinate) arginie-lyase, EC 4.3.2.1
   L-Argininosuccinate -> L-Arginine + Fumarate  (cytosol)

12. L-Glutamine:D-fructose-6-phosphate aminotransferase (hexose, EC 2.6.1.16
   L-Glutamine + D-fructose-6-phosphate -> L-Glutamate + D-Glucosamine phosphate  (cytosol)